# Cell cycle organisation > DNA replication > elongation > DNA polymerase delta complex

Organism: Micromonas commoda
Source: MapMan bin assignment (PLAZA 5.0)

Cell cycle organisation > DNA replication > elongation > DNA polymerase delta complex > component POLD1 (1):
MCO05G447

Cell cycle organisation > DNA replication > elongation > DNA polymerase delta complex > component POLD2 (1):
- MCO03G010

Cell cycle organisation > DNA replication > elongation > DNA polymerase delta complex > component POLD3 (1):
MCO14G309

Cell cycle organisation > DNA replication > elongation > DNA polymerase delta complex > component POLD4 (1):
- MCO11G533

Identifier: 13.2.3.2
Parent bin: Cell cycle organisation > DNA replication > elongation
Child terms with annotated genes: Cell cycle organisation > DNA replication > elongation > DNA polymerase delta complex > component POLD1 (1); Cell cycle organisation > DNA replication > elongation > DNA polymerase delta complex > component POLD2 (1); Cell cycle organisation > DNA replication > elongation > DNA polymerase delta complex > component POLD3 (1); Cell cycle organisation > DNA replication > elongation > DNA polymerase delta complex > component POLD4 (1)
